Fatty acid biosynthesis in Alkalicaulis satelles

Class: Lipid metabolism. Proteins placed by automatic annotation (unreviewed entries).

Member: enoyl-[acyl-carrier-protein] reductase (NADH) (EC 1.3.1.9). Genes: F1654_07785 (A0A5M6ZG31)
  a 2,3-saturated acyl-[ACP] + NAD(+) = a (2E)-enoyl-[ACP] + NADH + H(+) [RHEA:10240]
Member: beta-ketoacyl-[acyl-carrier-protein] synthase III (EC 2.3.1.180). Genes: fabH (F1654_01625, A0A5M6ZIW8)
  malonyl-[ACP] + acetyl-CoA + H(+) = 3-oxobutanoyl-[ACP] + CO2 + CoA [RHEA:12080]
Member: 3-hydroxyacyl-[acyl-carrier-protein] dehydratase (EC 4.2.1.59); trans-2-decenoyl-[acyl-carrier-protein] isomerase (EC 5.3.3.14). Genes: fabA (F1654_07370, A0A5M6ZFT8)
  a (3R)-hydroxyacyl-[ACP] = a (2E)-enoyl-[ACP] + H2O [RHEA:13097]
  (3R)-hydroxydecanoyl-[ACP] = (2E)-decenoyl-[ACP] + H2O [RHEA:41860]
  (2E)-decenoyl-[ACP] = (3Z)-decenoyl-[ACP] [RHEA:23568]
Member: 3-oxoacyl-[acyl-carrier-protein] reductase (EC 1.1.1.100). Genes: fabG (F1654_02845, A0A5M6ZKV9)
  a (3R)-hydroxyacyl-[ACP] + NADP(+) = a 3-oxoacyl-[ACP] + NADPH + H(+) [RHEA:17397]
Member: beta-ketoacyl-[acyl-carrier-protein] synthase I (EC 2.3.1.41); beta-ketoacyl-[acyl-carrier-protein] synthase II (EC 2.3.1.179). Genes: fabF (F1654_02835, A0A5M6ZNZ5)
  a fatty acyl-[ACP] + malonyl-[ACP] + H(+) = a 3-oxoacyl-[ACP] + holo-[ACP] + CO2 [RHEA:22836]
  (9Z)-hexadecenoyl-[ACP] + malonyl-[ACP] + H(+) = 3-oxo-(11Z)-octadecenoyl-[ACP] + holo-[ACP] + CO2 [RHEA:55040]
Other members. Genes: accB (F1654_12690, A0A5M6ZAL5), acpP (F1654_02840, A0A5M6ZJI7)
